Organism: Triticum dicoccoides

Inferred computationally, by protein orthology, from the curated rice pathway; names of forms and residue numbers follow that pathway's proteins.

Steps, following the curated links (steps without a link are placed after those that make their inputs):

Step 1. Conversion of arginine to ornithine
Inputs: H2O + L-Arg
Outputs: Urea + L-Orn
Compartment: mitochondrial matrix
Enzyme or catalyst: Homologues of Arginase, arginase activity (EC 3.5.3.1)
Where:
  L-Arg = L-argininium(1+)
  L-Orn = L-ornithinium(1+)
  Homologues of Arginase = any of TRIDC2AG003770, LOC119361864
Followed by: step 2

Step 2. Conversion of ornithine to glutamate g-semialdehyde
Inputs: L-Orn + 2OG
Outputs: L-Glu5S + L-Glu
Compartment: mitochondrial matrix
Enzyme or catalyst: Homologues of Ornithine-oxo-acid-transaminase, L-ornithine transaminase activity (EC 2.6.1.13)
Where:
  2OG = 2-oxoglutarate(2-)
  L-Glu5S = L-glutamic 5-semialdehyde zwitterion
  L-Glu = L-glutamate(1-)
  Homologues of Ornithine-oxo-acid-transaminase = any of TRIDC5AG054810, LOC119311693

Step 3. Conversion of P5C to L-Pro
Inputs: 1PYR-5COOH + NAD(P)H + H+
Outputs: L-Pro + NAD(P)+
Compartment: cytosol
Enzyme or catalyst: Homologues of P5C reductase, pyrroline-5-carboxylate reductase activity (EC 1.5.1.2)
Where:
  1PYR-5COOH = (S)-1-pyrroline-5-carboxylate
  L-Pro = L-proline zwitterion
  Homologues of P5C reductase = any of TRIDC3BG078060, TRIDC3AG068860

Step 4. Conversion of P5C to glutamate
Inputs: 1PYR-5COOH + NAD+
Outputs: NADH + H+ + L-Glu
Compartment: mitochondrial matrix
Enzyme or catalyst: Homologues of P5C dehydrogenase, L-glutamate gamma-semialdehyde dehydrogenase (NAD+) activity (EC 1.2.1.88)
Where:
  Homologues of P5C dehydrogenase = any of LOC119288549, LOC119349203

Genes (8): LOC119288549, LOC119311693, LOC119349203, LOC119361864, TRIDC2AG003770, TRIDC3AG068860, TRIDC3BG078060, TRIDC5AG054810

Name of the pathway: Arginine degradation
Plant Reactome R-TDI-1119289; GO: obsolete L-arginine catabolic process to proline via ornithine (GO:0010121)

Parent pathway: Amino acid biosynthesis